Fatty acid beta-oxidation in Aquirufa antheringensis

Class: Lipid metabolism. Proteins placed by automatic annotation (unreviewed entries).

Member: 3-hydroxyacyl-CoA dehydrogenase (EC 1.1.1.35). Genes: EWU20_09805 (A0A4V2IVL1)
  a (3S)-3-hydroxyacyl-CoA + NAD(+) = a 3-oxoacyl-CoA + NADH + H(+) [RHEA:22432]
